Reactions with no subsystem in [Acidiphilium] sp. CAG:727 (metagenomic species pangenome msp_1266) (part 1 of 3)
Subsystem of Gut microbiome atlas model msp_1266, a genome-scale metabolic model of [Acidiphilium] sp. CAG:727 (metagenomic species pangenome msp_1266). It holds 457 reactions.

- 2 Melitose <=> Sucrose + 1F-alpha-D-Galactosylraffinose in the cytosol. Raffinose:raffinose alpha-D-galactosyltransferase (EC 2.4.1.166), no gene assigned.
- Phosphate + PPi => H2O + Triphosphate in the cytosol. Triphosphate phosphohydrolase (EC 3.6.1.25, 3.6.1.1), no gene assigned.
- ADP + H+ + Triphosphate => ATP + PPi in the cytosol. ATP:polyphosphate phosphotransferase (EC 2.7.4.1), no gene assigned.
- AMP + H+ + Triphosphate <=> ADP + PPi in the cytosol. adenylate kinase (Inorganic triphosphate) (EC 2.7.4.3), no gene assigned.
- H2O + Adenosine 3-5-bisphosphate => Phosphate + AMP + H+ in the cytosol. Adenosine 3',5'-bisphosphate 3'(2')-phosphohydrolase (EC 3.1.3.7), no gene assigned.
- ATP + D-Fructose => ADP + D-fructose-6-phosphate in the cytosol. ATP:D-fructose 6-phosphotransferase (EC 2.7.1.1, 2.7.1.4), no gene assigned.
- PPi + D-fructose-6-phosphate => Phosphate + H+ + D-fructose-1,6-bisphosphate in the cytosol. Pyrophosphate:D-fructose-6-phosphate 1-phosphotransferase (EC 2.7.1.90), no gene assigned.
- CTP + D-fructose-6-phosphate => CDP + D-fructose-1,6-bisphosphate in the cytosol. CTP:D-fructose-6-phosphate 1-phosphotransferase (EC 2.7.1.11), no gene assigned.
- Phosphoenolpyruvate + CDP => Pyruvate + CTP in the cytosol. CTP:pyruvate O2-phosphotransferase (EC 2.7.1.40), no gene assigned.
- CoA + Pyruvate + Oxidizedferredoxin => CO2 + Acetyl-CoA + H+ + Reducedferredoxin in the cytosol. rxn05938 (EC 1.2.7.1), no gene assigned.
- CoA + 2-Oxoglutarate + H+ + dTDP-4-acetamido-4,6-dideoxy-D-glucose <=> Acetyl-CoA + L-Glutamate + dTDP-4-oxo-6-deoxy-D-glucose in the cytosol. dTDP-4-acetamido-4,6-dideoxy-D-glucose:2-oxoglutarate (EC 2.6.1.33), no gene assigned.
- 14 NADPH + Acetyl-CoA + 20 H+ + 7 Malonyl-CoA => 6 H2O + 14 NADP + 8 CoA + 7 CO2 + Palmitate in the cytosol. KAS8 (EC 2.3.1.41), no gene assigned.
- 12 NADPH + Acetyl-CoA + 17 H+ + 6 Malonyl-CoA => 5 H2O + 12 NADP + 7 CoA + 6 CO2 + Myristic acid in the cytosol. b-ketoacyl synthetase (n-C14:0) (EC 2.3.1.41), no gene assigned.
- Acetyl-CoA + Spermidine => CoA + H+ + N8-Acetylspermidine in the cytosol. Spermidine acetyltransferase (N8) (EC 2.3.1.57), no gene assigned.
- 2 Acetyl-CoA + Spermine => 2 CoA + 2 H+ + N1,N12-Diacetylspermine in the cytosol. Spermidine acetyltransferase (spermine) (EC 2.3.1.57), no gene assigned.
- 16 NADPH + Acetyl-CoA + 23 H+ + 8 Malonyl-CoA => 7 H2O + 16 NADP + 9 CoA + 8 CO2 + ocdca in the cytosol. b-ketoacyl synthetase (n-C18:0) (EC 2.3.1.41), no gene assigned.
- ATP + CoA + H+ + ocdca => PPi + AMP + strcoa in the cytosol. fatty-acid-CoA ligase (octadecanoate transport via vectoral Co-A coupling) (EC 6.2.1.3), no gene assigned.
- Glycerol-3-phosphate + 0.1 Palmitoyl-CoA + 0.03 strcoa + 0.03 Myristoyl-CoA + 0.07 fa11coa + 0.17 fa12coa + 0.01 fa1coa + 0.2 fa3coa + 0.34 fa4coa + 0.05 fa6coa <=> CoA + 0.01 1ag3p_BS in the cytosol. G3POA_BS (EC 2.3.1.15), no gene assigned.
- Glycerol-3-phosphate + 0.1 Palmitoyl-CoA + 0.03 strcoa + 0.03 Myristoyl-CoA + 0.07 Iso-C17:0 CoA + 0.17 Anteiso-C17:0 CoA + 0.01 Iso-C14:0 CoA + 0.2 Iso-C15:0 CoA + 0.34 Anteiso-C15:0 CoA + 0.05 Iso-C16:0 CoA <=> CoA + 0.01 1ag3p_BS in the cytosol. glycerol-3-phosphate O-acyltransferase (EC 2.3.1.15), no gene assigned.
- strcoa + 1-octadecanoyl-sn-glycerol 3-phosphate => CoA + 1,2-dioctadecanoyl-sn-glycerol 3-phosphate in the cytosol. stearoyl-1-acylglycerol-3-phosphate O-acyltransferase (EC 2.3.1.51), no gene assigned.
- CTP + 1,2-dioctadecanoyl-sn-glycerol 3-phosphate <=> PPi + CDP-1,2-dioctadecanoylglycerol in the cytosol. CDP-diacylglycerol synthetase (n-C18:0) (EC 2.7.7.41), no gene assigned.
- Glycerol-3-phosphate + CDP-1,2-dioctadecanoylglycerol <=> CMP + Phosphatidylglycerophosphate dioctadecanoyl in the cytosol. Phosphatidylglycerol synthase (n-C18:0) (EC 2.7.8.5), no gene assigned.
- H2O + Phosphatidylglycerophosphate dioctadecanoyl => Phosphate + H+ + Phosphatidylglycerol dioctadecanoyl in the cytosol. phosphatidylglycerol phosphate phosphatase (n-C18:0) (EC 3.1.3.27), no gene assigned.
- H2O + Phosphatidylglycerol dioctadecanoyl => H+ + ocdca + 2-Acyl-sn-glycero-3-phosphoglycerol octadecanoyl in the cytosol. Phospholipase A1 (phosphatidylglycerol, n-C18:0) (periplasm) (EC 3.1.1.32), no gene assigned.
- H2O + phosphatidylethanolamine dioctadecanoyl <=> 3 H+ + ocdca + L-2-Lysophosphatidylethanolamine in the cytosol. Phospholipase A2 (phosphatidylethanolamine, n-C18:0) (periplasm) (EC 3.1.1.4), no gene assigned.
- H2O + H+ + L-2-Lysophosphatidylethanolamine => Glycerophosphoethanolamine + ocdca in the cytosol. Lysophospholipase L1 (2-acylglycerophosphoethanolamine, n-C18:0) (periplasm) (EC 3.1.1.5), no gene assigned.
- H2O + L-2-Lysophosphatidylethanolamine => H+ + Glycerophosphoethanolamine + octadecenoate in the cytosol. Lysophospholipase L1 (2-acylglycerophosphoethanolamine, n-C18:1) (periplasm) (EC 3.1.1.5), no gene assigned.
- ATP + CoA + H+ + octadecenoate => PPi + AMP + Octadecenoyl-CoA in the cytosol. fatty-acid-CoA ligase (octadecenoate transport via vectoral Co-A coupling) (EC 6.2.1.3), no gene assigned.
- H2O + 2-Acyl-sn-glycero-3-phosphoglycerol octadecanoyl => H+ + ocdca + Glycerophosphoglycerol in the cytosol. Lysophospholipase L2 (2-acylglycerophosphoglycerol, n-C18:0) (EC 3.1.1.5), no gene assigned.
- H2O + Phosphatidylglycerol dioctadecanoyl => H+ + ocdca + 1-Acyl-sn-glycero-3-phosphoglycerol octadecanoyl in the cytosol. Phospholipase A2 (phosphatidylglycerol, n-C18:0) (periplasm) (EC 3.1.1.4), no gene assigned.
- H2O + 1-Acyl-sn-glycero-3-phosphoglycerol octadecanoyl => H+ + ocdca + Glycerophosphoglycerol in the cytosol. Lysophospholipase L1 (2-acylglycerophosphoglycerol, n-C18:0) (periplasm) (EC 3.1.1.5), no gene assigned.
- H2O + 1,2-dioctadecanoyl-sn-glycerol 3-phosphate => Phosphate + H+ + 1,2-Diacyl-sn-glycerol dioctadecanoyl in the cytosol. Phosphatidate phosphatase (n-C18:0) (EC 3.1.3.4), no gene assigned.
- ATP + 1,2-Diacyl-sn-glycerol dioctadecanoyl => ADP + 1,2-dioctadecanoyl-sn-glycerol 3-phosphate in the cytosol. diacylglycerol kinase (n-C18:0) (EC 2.7.1.107), no gene assigned.
- H2O + 1,2-dioctadecanoyl-sn-glycerol 3-phosphate => H+ + ocdca + 2-octadecanoyl-sn-glycerol 3-phosphate in the cytosol. Phospholipase A1 (phosphatidate, n-C18:0) (periplasm) (EC 3.1.1.32), no gene assigned.
- H2O + 2-octadecanoyl-sn-glycerol 3-phosphate => H+ + Glycerol-3-phosphate + ocdca in the cytosol. Lysophospholipase L2 (2-acylglycerophosphotidate, n-C18:0) (EC 3.1.1.5), no gene assigned.
- Glycerol-3-phosphate + Dodecanoyl-ACP => ACP + 1-dodecanoyl-sn-glycerol 3-phosphate in the cytosol. glycerol-3-phosphate acyltransferase (C12:0) (EC 2.3.1.15), no gene assigned.
- CoA + Myristoyl-ACP <=> Myristoyl-CoA + ACP in the cytosol. tetradecanoyl-ACP:[acyl-carrier-protein] transferase (EC 2.3.1.1), no gene assigned.
- Glycerol-3-phosphate + Myristoyl-CoA => CoA + 1-tetradecanoyl-sn-glycerol 3-phosphate in the cytosol. myristoyl-glycerol-3-phosphate O-acyltransferase (EC 2.3.1.15), no gene assigned.
- Myristoyl-ACP + 1-tetradecanoyl-sn-glycerol 3-phosphate => ACP + 1,2-ditetradecanoyl-sn-glycerol 3-phosphate in the cytosol. 1-tetradecanoyl-sn-glycerol 3-phosphate O-acyltransferase (n-C14:0) (EC 2.3.1.51), no gene assigned.
- Tetradecenoyl-ACP + 1-tetradec-7-enoyl-sn-glycerol 3-phosphate <=> ACP + 1,2-ditetradec-7-enoyl-sn-glycerol 3-phosphate in the cytosol. 1-tetradec-7-enoyl-sn-glycerol 3-phosphate O-acyltransferase (n-C14:1) (EC 2.3.1.51), no gene assigned.
- Octadecenoyl-ACP + 1-octadec-11-enoyl-sn-glycerol 3-phosphate <=> ACP + 1,2-dioctadec-11-enoyl-sn-glycerol 3-phosphate in the cytosol. 1-octadec-7-enoyl-sn-glycerol 3-phosphate O-acyltransferase (n-C18:1) (EC 2.3.1.51), no gene assigned.
- Glycerol-3-phosphate + Tetradecenoyl-ACP <=> ACP + 1-tetradec-7-enoyl-sn-glycerol 3-phosphate in the cytosol. glycerol-3-phosphate acyltransferase (C14:1) (EC 2.3.1.15), no gene assigned.
- Glycerol-3-phosphate + Octadecenoyl-ACP <=> ACP + 1-octadec-11-enoyl-sn-glycerol 3-phosphate in the cytosol. glycerol-3-phosphate acyltransferase (C18:1) (EC 2.3.1.15), no gene assigned.
- 6 NADPH + 9 H+ + 3 Malonyl-acyl-carrierprotein- + Iso-C7:0 ACP <=> 3 H2O + 6 NADP + 3 CO2 + 3 ACP + Iso-C13:0 ACP in the cytosol. b-ketoacyl synthetase (Iso-C13:0) (EC 2.3.1.41), no gene assigned.
- 8 NADPH + 12 H+ + 4 Malonyl-acyl-carrierprotein- + Iso-C6:0 ACP <=> 4 H2O + 8 NADP + 4 CO2 + 4 ACP + Iso-C14:0 ACP in the cytosol. b-ketoacyl synthetase (Iso-C14:0) (EC 2.3.1.41), no gene assigned.
- 8 NADPH + 12 H+ + 4 Malonyl-acyl-carrierprotein- + Iso-C7:0 ACP <=> 4 H2O + 8 NADP + 4 CO2 + 4 ACP + iso-C15:0 ACP in the cytosol. b-ketoacyl synthetase (Iso-C15:0) (EC 2.3.1.41), no gene assigned.
- 10 NADPH + 15 H+ + 5 Malonyl-acyl-carrierprotein- + Fatty Acid (n-C5:0 ACP) <=> 5 H2O + 10 NADP + 5 CO2 + 5 ACP + pentadecanoyl-ACP (n-C15:0ACP) in the cytosol. b-ketoacyl synthetase (C15:0) (EC 2.3.1.41), no gene assigned.
- 10 NADPH + 15 H+ + 5 Malonyl-acyl-carrierprotein- + Iso-C6:0 ACP <=> 5 H2O + 10 NADP + 5 CO2 + 5 ACP + Iso-C16:0 ACP in the cytosol. b-ketoacyl synthetase (Iso-C16:0) (EC 2.3.1.41), no gene assigned.
- 10 NADPH + 15 H+ + 5 Malonyl-acyl-carrierprotein- + Iso-C7:0 ACP <=> 5 H2O + 10 NADP + 5 CO2 + 5 ACP + Iso-C17:0 ACP in the cytosol. b-ketoacyl synthetase (Iso-C17:0) (EC 2.3.1.41), no gene assigned.
- 12 NADPH + 18 H+ + 6 Malonyl-acyl-carrierprotein- + Fatty Acid (n-C5:0 ACP) <=> 6 H2O + 12 NADP + 6 CO2 + 6 ACP + heptadecanoyl-ACP (n-C17:0ACP) in the cytosol. b-ketoacyl synthetase (C17:0) (EC 2.3.1.41), no gene assigned.
- H2O + 1-octadec-11-enoyl-sn-glycerol 3-phosphate => H+ + Glycerol-3-phosphate + octadecenoate in the cytosol. Lysophospholipase L1 (2-acylglycerophosphotidate, n-C18:1) (periplasm) (EC 3.1.1.5), no gene assigned.
- Glycerol-3-phosphate + Myristoyl-ACP => ACP + 1-tetradecanoyl-sn-glycerol 3-phosphate in the cytosol. glycerol-3-phosphate acyltransferase (C14:0) (EC 2.3.1.15), no gene assigned.
- H2O + 1-tetradecanoyl-sn-glycerol 3-phosphate => H+ + Glycerol-3-phosphate + Myristic acid in the cytosol. Lysophospholipase L1 (2-acylglycerophosphotidate, n-C14:0) (periplasm) (EC 3.1.1.5), no gene assigned.
- Glycerol-3-phosphate + Palmitoyl-ACP => ACP + 1-hexadecanoyl-sn-glycerol 3-phosphate in the cytosol. glycerol-3-phosphate acyltransferase (C16:0) (EC 2.3.1.15), no gene assigned.
- Palmitoyl-ACP + 1-hexadecanoyl-sn-glycerol 3-phosphate => ACP + 1,2-dihexadecanoyl-sn-glycerol 3-phosphate in the cytosol. 1-hexadecanoyl-sn-glycerol 3-phosphate O-acyltransferase (n-C16:0) (EC 2.3.1.51), no gene assigned.
- CTP + 1,2-dihexadecanoyl-sn-glycerol 3-phosphate <=> PPi + CDP-1,2-dihexadecanoylglycerol in the cytosol. CDP-diacylglycerol synthetase (n-C16:0) (EC 2.7.7.41), no gene assigned.
- Glycerol-3-phosphate + CDP-1,2-dihexadecanoylglycerol => CMP + Phosphatidylglycerophosphate dihexadecanoyl in the cytosol. Phosphatidylglycerol synthase (n-C16:0) (EC 2.7.8.5), no gene assigned.
- H2O + Phosphatidylglycerophosphate dihexadecanoyl => Phosphate + H+ + Phosphatidylglycerol dihexadecanoyl in the cytosol. phosphatidylglycerol phosphate phosphatase (n-C16:0) (EC 3.1.3.27), no gene assigned.
- H2O + Phosphatidylglycerol dihexadecanoyl => H+ + Palmitate + 2-Acyl-sn-glycero-3-phosphoglycerol hexadecanoyl in the cytosol. Phospholipase A1 (phosphatidylglycerol, n-C16:0) (periplasm) (EC 3.1.1.32), no gene assigned.
- H2O + 2-Acyl-sn-glycero-3-phosphoglycerol hexadecanoyl => H+ + Palmitate + Glycerophosphoglycerol in the cytosol. Lysophospholipase L2 (2-acylglycerophosphoglycerol, n-C16:0) (EC 3.1.1.5), no gene assigned.
- H2O + Phosphatidylglycerol dihexadecanoyl => H+ + Palmitate + 1-Acyl-sn-glycero-3-phosphoglycerol hexadecanoyl in the cytosol. Phospholipase A2 (phosphatidylglycerol, n-C16:0) (periplasm) (EC 3.1.1.4), no gene assigned.
- H2O + 1-Acyl-sn-glycero-3-phosphoglycerol hexadecanoyl => H+ + Palmitate + Glycerophosphoglycerol in the cytosol. Lysophospholipase L1 (2-acylglycerophosphoglycerol, n-C16:0) (periplasm) (EC 3.1.1.5), no gene assigned.
- H2O + 1,2-dihexadecanoyl-sn-glycerol 3-phosphate => Phosphate + H+ + 1,2-Diacyl-sn-glycerol dihexadecanoyl in the cytosol. Phosphatidate phosphatase (n-C16:0) (EC 3.1.3.4), no gene assigned.
- ATP + 1,2-Diacyl-sn-glycerol dihexadecanoyl => ADP + 1,2-dihexadecanoyl-sn-glycerol 3-phosphate in the cytosol. diacylglycerol kinase (n-C16:0) (EC 2.7.1.107), no gene assigned.
- H2O + 1,2-dihexadecanoyl-sn-glycerol 3-phosphate => H+ + Palmitate + 2-hexadecanoyl-sn-glycerol 3-phosphate in the cytosol. Phospholipase A1 (phosphatidate, n-C16:0) (periplasm) (EC 3.1.1.32), no gene assigned.
- H2O + 2-hexadecanoyl-sn-glycerol 3-phosphate => H+ + Glycerol-3-phosphate + Palmitate in the cytosol. Lysophospholipase L2 (2-acylglycerophosphotidate, n-C16:0) (EC 3.1.1.5), no gene assigned.
- Glycerol-3-phosphate + Hexadecenoyl-ACP => ACP + 1-hexadec-9-enoyl-sn-glycerol 3-phosphate in the cytosol. glycerol-3-phosphate acyltransferase (C16:1) (EC 2.3.1.15), no gene assigned.
- Hexadecenoyl-ACP + 1-hexadec-9-enoyl-sn-glycerol 3-phosphate => ACP + 1,2-dihexadec-9-enoyl-sn-glycerol 3-phosphate in the cytosol. 1-hexadec-7-enoyl-sn-glycerol 3-phosphate O-acyltransferase (n-C16:1) (EC 2.3.1.51), no gene assigned.
- CTP + 1,2-dihexadec-9-enoyl-sn-glycerol 3-phosphate <=> PPi + CDP-1,2-dihexadec-9-enoylglycerol in the cytosol. CDP-diacylglycerol synthetase (n-C16:1) (EC 2.7.7.41), no gene assigned.
- Glycerol-3-phosphate + CDP-1,2-dihexadec-9-enoylglycerol <=> CMP + Phosphatidylglycerophosphate dihexadec-9-enoyl in the cytosol. Phosphatidylglycerol synthase (n-C16:1) (EC 2.7.8.5), no gene assigned.
- H2O + Phosphatidylglycerophosphate dihexadec-9-enoyl => Phosphate + H+ + Phosphatidylglycerol dihexadec-9-enoyl in the cytosol. phosphatidylglycerol phosphate phosphatase (n-C16:1) (EC 3.1.3.27), no gene assigned.
- H2O + Phosphatidylglycerol dihexadec-9-enoyl => H+ + hexadecenoate + 2-Acyl-sn-glycero-3-phosphoglycerol hexadec-9-enoyl in the cytosol. Phospholipase A1 (phosphatidylglycerol, n-C16:1) (periplasm) (EC 3.1.1.32), no gene assigned.
- ATP + CoA + H+ + hexadecenoate => PPi + AMP + Hexadecenoyl-CoA in the cytosol. fatty-acid-CoA ligase (hexadecenoate transport via vectoral Co-A coupling) (EC 6.2.1.3), no gene assigned.
- H2O + 2-Acyl-sn-glycero-3-phosphoglycerol hexadec-9-enoyl => H+ + Glycerophosphoglycerol + hexadecenoate in the cytosol. Lysophospholipase L2 (2-acylglycerophosphoglycerol, n-C16:1) (EC 3.1.1.5), no gene assigned.
- H2O + Phosphatidylglycerol dihexadec-9-enoyl => H+ + hexadecenoate + 1-Acyl-sn-glycero-3-phosphoglycerol hexadec-9-enoyl in the cytosol. Phospholipase A2 (phosphatidylglycerol, n-C16:1) (periplasm) (EC 3.1.1.4), no gene assigned.
- H2O + 1-Acyl-sn-glycero-3-phosphoglycerol hexadec-9-enoyl => H+ + Glycerophosphoglycerol + hexadecenoate in the cytosol. Lysophospholipase L1 (2-acylglycerophosphoglycerol, n-C16:1) (periplasm) (EC 3.1.1.5), no gene assigned.
- H2O + 1,2-dihexadec-9-enoyl-sn-glycerol 3-phosphate => Phosphate + H+ + 1,2-Diacyl-sn-glycerol dihexadec-9-enoyl in the cytosol. Phosphatidate phosphatase (n-C16:1) (EC 3.1.3.4), no gene assigned.
- ATP + 1,2-Diacyl-sn-glycerol dihexadec-9-enoyl => ADP + 1,2-dihexadec-9-enoyl-sn-glycerol 3-phosphate in the cytosol. diacylglycerol kinase (n-C16:1) (EC 2.7.1.107), no gene assigned.
- H2O + 1,2-dihexadec-9-enoyl-sn-glycerol 3-phosphate => H+ + hexadecenoate + 2-hexadec-9-enoyl-sn-glycerol 3-phosphate in the cytosol. Phospholipase A1 (phosphatidate, n-C16:1) (periplasm) (EC 3.1.1.32), no gene assigned.
- H2O + 2-hexadec-9-enoyl-sn-glycerol 3-phosphate => H+ + Glycerol-3-phosphate + hexadecenoate in the cytosol. Lysophospholipase L2 (2-acylglycerophosphotidate, n-C16:1) (EC 3.1.1.5), no gene assigned.
- Glycerol-3-phosphate + Octadecanoyl-ACP => ACP + 1-octadecanoyl-sn-glycerol 3-phosphate in the cytosol. glycerol-3-phosphate acyltransferase (C18:0) (EC 2.3.1.15), no gene assigned.
- Octadecanoyl-ACP + 1-octadecanoyl-sn-glycerol 3-phosphate => ACP + 1,2-dioctadecanoyl-sn-glycerol 3-phosphate in the cytosol. 1-octadecanoyl-sn-glycerol 3-phosphate O-acyltransferase (n-C18:0) (EC 2.3.1.51), no gene assigned.
- H2O + 1,2-dioctadecanoyl-sn-glycerol 3-phosphate => H+ + ocdca + 1-octadecanoyl-sn-glycerol 3-phosphate in the cytosol. Phospholipase A2 (phosphatidate, n-C18:0) (periplasm) (EC 3.1.1.4), no gene assigned.
- H2O + 1-octadecanoyl-sn-glycerol 3-phosphate => H+ + Glycerol-3-phosphate + ocdca in the cytosol. Lysophospholipase L1 (2-acylglycerophosphotidate, n-C18:0) (periplasm) (EC 3.1.1.5), no gene assigned.
- Glycerol-3-phosphate + CDP-1,2-didodecanoylglycerol <=> CMP + Phosphatidylglycerophosphate didodecanoyl in the cytosol. Phosphatidylglycerol synthase (n-C12:0) (EC 2.7.8.5), no gene assigned.
- H2O + Phosphatidylglycerophosphate didodecanoyl => Phosphate + H+ + Phosphatidylglycerol didodecanoyl in the cytosol. phosphatidylglycerol phosphate phosphatase (n-C14:0) (EC 3.1.3.27), no gene assigned.
- H2O + Phosphatidylglycerol didodecanoyl => H+ + ddca + 2-Acyl-sn-glycero-3-phosphoglycerol dodecanoyl in the cytosol. Phospholipase A1 (phosphatidylglycerol, n-C12:0) (periplasm) (EC 3.1.1.32), no gene assigned.
- ATP + CoA + H+ + ddca => PPi + AMP + Lauroyl-CoA in the cytosol. fatty-acid-CoA ligase (dodecanoate transport via vectoral Co-A coupling) (EC 6.2.1.3), no gene assigned.
- H2O + 2-Acyl-sn-glycero-3-phosphoglycerol dodecanoyl => H+ + ddca + Glycerophosphoglycerol in the cytosol. Lysophospholipase L2 (2-acylglycerophosphoglycerol, n-C12:0) (EC 3.1.1.5), no gene assigned.
- H2O + Phosphatidylglycerol didodecanoyl => H+ + ddca + 1-Acyl-sn-glycero-3-phosphoglycerol dodecanoyl in the cytosol. Phospholipase A2 (phosphatidylglycerol, n-C12:0) (periplasm) (EC 3.1.1.4), no gene assigned.
- H2O + 1-Acyl-sn-glycero-3-phosphoglycerol dodecanoyl => H+ + ddca + Glycerophosphoglycerol in the cytosol. Lysophospholipase L1 (2-acylglycerophosphoglycerol, n-C12:0) (periplasm) (EC 3.1.1.5), no gene assigned.
- Glycerol-3-phosphate + CDP-1,2-ditetradecanoylglycerol <=> CMP + Phosphatidylglycerophosphate ditetradecanoyl in the cytosol. Phosphatidylglycerol synthase (n-C14:0) (EC 2.7.8.5), no gene assigned.
- H2O + Phosphatidylglycerophosphate ditetradecanoyl => Phosphate + H+ + Phosphatidylglycerol ditetradecanoyl in the cytosol. phosphatidylglycerol phosphate phosphatase (n-C14:0) (EC 3.1.3.27), no gene assigned.
- H2O + Phosphatidylglycerol ditetradecanoyl => H+ + Myristic acid + 2-Acyl-sn-glycero-3-phosphoglycerol tetradecanoyl in the cytosol. Phospholipase A1 (phosphatidylglycerol, n-C14:0) (periplasm) (EC 3.1.1.32), no gene assigned.
- H2O + 2-Acyl-sn-glycero-3-phosphoglycerol tetradecanoyl => H+ + Glycerophosphoglycerol + Myristic acid in the cytosol. Lysophospholipase L2 (2-acylglycerophosphoglycerol, n-C14:0) (EC 3.1.1.5), no gene assigned.
- H2O + Phosphatidylglycerol ditetradecanoyl => H+ + Myristic acid + 1-Acyl-sn-glycero-3-phosphoglycerol tetradecanoyl in the cytosol. Phospholipase A2 (phosphatidylglycerol, n-C14:0) (periplasm) (EC 3.1.1.4), no gene assigned.
- H2O + 1-Acyl-sn-glycero-3-phosphoglycerol tetradecanoyl => H+ + Glycerophosphoglycerol + Myristic acid in the cytosol. Lysophospholipase L1 (2-acylglycerophosphoglycerol, n-C14:0) (periplasm) (EC 3.1.1.5), no gene assigned.
- Glycerol-3-phosphate + CDP-1,2-ditetradec-7-enoylglycerol <=> CMP + Phosphatidylglycerophosphate ditetradec-7-enoyl in the cytosol. Phosphatidylglycerol synthase (n-C14:1) (EC 2.7.8.5), no gene assigned.
- H2O + Phosphatidylglycerophosphate ditetradec-7-enoyl => Phosphate + H+ + Phosphatidylglycerol ditetradec-7-enoyl in the cytosol. phosphatidylglycerol phosphate phosphatase (n-C14:1) (EC 3.1.3.27), no gene assigned.
- H2O + Phosphatidylglycerol ditetradec-7-enoyl => H+ + tetradecenoate + 2-Acyl-sn-glycero-3-phosphoglycerol tetradec-7-enoyl in the cytosol. Phospholipase A1 (phosphatidylglycerol, n-C14:1) (periplasm) (EC 3.1.1.32), no gene assigned.
- ATP + CoA + H+ + tetradecenoate => PPi + AMP + Tetradecenoyl-CoA in the cytosol. fatty-acid-CoA ligase (tetradecenoate transport via vectoral Co-A coupling) (EC 6.2.1.3), no gene assigned.
- H2O + 2-Acyl-sn-glycero-3-phosphoglycerol tetradec-7-enoyl => H+ + Glycerophosphoglycerol + tetradecenoate in the cytosol. Lysophospholipase L2 (2-acylglycerophosphoglycerol, n-C14:1) (EC 3.1.1.5), no gene assigned.
- H2O + Phosphatidylglycerol ditetradec-7-enoyl => H+ + tetradecenoate + 1-Acyl-sn-glycero-3-phosphoglycerol tetradec-7-enoyl in the cytosol. Phospholipase A2 (phosphatidylglycerol, n-C14:1) (periplasm) (EC 3.1.1.4), no gene assigned.
- H2O + 1-Acyl-sn-glycero-3-phosphoglycerol tetradec-7-enoyl => H+ + Glycerophosphoglycerol + tetradecenoate in the cytosol. Lysophospholipase L1 (2-acylglycerophosphoglycerol, n-C14:1) (periplasm) (EC 3.1.1.5), no gene assigned.
- Glycerol-3-phosphate + CDP-1,2-dioctadec-11-enoylglycerol <=> CMP + Phosphatidylglycerophosphate dioctadec-11-enoyl in the cytosol. Phosphatidylglycerol synthase (n-C18:1) (EC 2.7.8.5), no gene assigned.
- H2O + Phosphatidylglycerophosphate dioctadec-11-enoyl => Phosphate + H+ + Phosphatidylglycerol dioctadec-11-enoyl in the cytosol. phosphatidylglycerol phosphate phosphatase (n-C18:1) (EC 3.1.3.27), no gene assigned.
- H2O + Phosphatidylglycerol dioctadec-11-enoyl => H+ + octadecenoate + 2-Acyl-sn-glycero-3-phosphoglycerol octadec-11-enoyl in the cytosol. Phospholipase A1 (phosphatidylglycerol, n-C18:1) (periplasm) (EC 3.1.1.32), no gene assigned.
- H2O + 2-Acyl-sn-glycero-3-phosphoglycerol octadec-11-enoyl => H+ + Glycerophosphoglycerol + octadecenoate in the cytosol. Lysophospholipase L2 (2-acylglycerophosphoglycerol, n-C18:1) (EC 3.1.1.5), no gene assigned.
- H2O + Phosphatidylglycerol dioctadec-11-enoyl => H+ + octadecenoate + 1-Acyl-sn-glycero-3-phosphoglycerol octadec-11-enoyl in the cytosol. Phospholipase A2 (phosphatidylglycerol, n-C18:1) (periplasm) (EC 3.1.1.4), no gene assigned.
- H2O + 1-Acyl-sn-glycero-3-phosphoglycerol octadec-11-enoyl => H+ + Glycerophosphoglycerol + octadecenoate in the cytosol. Lysophospholipase L1 (2-acylglycerophosphoglycerol, n-C18:1) (periplasm) (EC 3.1.1.5), no gene assigned.
- Glycerol-3-phosphate + Palmitoyl-CoA => CoA + 1-hexadecanoyl-sn-glycerol 3-phosphate in the cytosol. palmitoyl-glycerol-3-phosphate O-acyltransferase (EC 2.3.1.15), no gene assigned.
- H2O + 1-hexadecanoyl-sn-glycerol 3-phosphate => H+ + Glycerol-3-phosphate + Palmitate in the cytosol. Lysophospholipase L1 (2-acylglycerophosphotidate, n-C16:0) (periplasm) (EC 3.1.1.5), no gene assigned.
- Glycerol-3-phosphate + fa11coa => CoA + 1-isoheptadecanoyl-sn-glycerol 3-phosphate in the cytosol. isoheptadecanoyl-glycerol-3-phosphate O-acyltransferase (EC 2.3.1.15), no gene assigned.
- fa11coa + 1-isoheptadecanoyl-sn-glycerol 3-phosphate => CoA + 1,2-diisoheptadecanoyl-sn-glycerol 3-phosphate in the cytosol. isoheptadecanoyl-1-acylglycerol-3-phosphate O-acyltransferase (EC 2.3.1.51), no gene assigned.
- CTP + 1,2-diisoheptadecanoyl-sn-glycerol 3-phosphate <=> PPi + CDP-1,2-diisoheptadecanoylglycerol in the cytosol. isoheptadecanoyl-phosphatidate cytidylyltransferase (EC 2.7.7.41), no gene assigned.
- Glycerol-3-phosphate + CDP-1,2-diisoheptadecanoylglycerol => CMP + Diisoheptadecanoylphosphatidylglycerophosphate in the cytosol. isoheptadecanoyl-CDPdiacylglycerol:sn-glycerol-3-phosphate 3-phosphatidyltransferase (EC 2.7.8.5), no gene assigned.
- H2O + Diisoheptadecanoylphosphatidylglycerophosphate => Phosphate + H+ + Diisoheptadecanoylphosphatidylglycerol in the cytosol. isoheptadecanoyl-Phosphatidylglycerophosphate phosphohydrolase (EC 3.1.3.27), no gene assigned.
- H2O + 1,2-diisoheptadecanoyl-sn-glycerol 3-phosphate => Phosphate + H+ + 1,2-Diisoheptadecanoyl-sn-glycerol in the cytosol. isoheptadecanoyl-phosphatidic acid phosphatase (EC 3.1.3.4), no gene assigned.
- ATP + 1,2-Diisoheptadecanoyl-sn-glycerol => ADP + 1,2-diisoheptadecanoyl-sn-glycerol 3-phosphate in the cytosol. isoheptadecanoyl-Diacylglycerol kinase (EC 2.7.1.107), no gene assigned.
- Glycerol-3-phosphate + fa12coa => CoA + 1-anteisoheptadecanoyl-sn-glycerol 3-phosphate in the cytosol. anteisoheptadecanoyl-glycerol-3-phosphate O-acyltransferase (EC 2.3.1.15), no gene assigned.
- fa12coa + 1-anteisoheptadecanoyl-sn-glycerol 3-phosphate => CoA + 1,2-dianteisoheptadecanoyl-sn-glycerol 3-phosphate in the cytosol. anteisoheptadecanoyl-1-acylglycerol-3-phosphate O-acyltransferase (EC 2.3.1.51), no gene assigned.
- CTP + 1,2-dianteisoheptadecanoyl-sn-glycerol 3-phosphate <=> PPi + CDP-1,2-dianteisoheptadecanoylglycerol in the cytosol. anteisoheptadecanoyl-phosphatidate cytidylyltransferase (EC 2.7.7.41), no gene assigned.
- Glycerol-3-phosphate + CDP-1,2-dianteisoheptadecanoylglycerol => CMP + Dianteisoheptadecanoylphosphatidylglycerophosphate in the cytosol. anteisoheptadecanoyl-CDPdiacylglycerol:sn-glycerol-3-phosphate 3-phosphatidyltransferase (EC 2.7.8.5), no gene assigned.
- H2O + Dianteisoheptadecanoylphosphatidylglycerophosphate => Phosphate + H+ + Dianteisoheptadecanoylphosphatidylglycerol in the cytosol. anteisoheptadecanoyl-Phosphatidylglycerophosphate phosphohydrolase (EC 3.1.3.27), no gene assigned.
- H2O + 1,2-dianteisoheptadecanoyl-sn-glycerol 3-phosphate => Phosphate + H+ + 1,2-Dianteisoheptadecanoyl-sn-glycerol in the cytosol. anteisoheptadecanoyl-phosphatidic acid phosphatase (EC 3.1.3.4), no gene assigned.
- ATP + 1,2-Dianteisoheptadecanoyl-sn-glycerol => ADP + 1,2-dianteisoheptadecanoyl-sn-glycerol 3-phosphate in the cytosol. anteisoheptadecanoyl-Diacylglycerol kinase (EC 2.7.1.107), no gene assigned.
- Glycerol-3-phosphate + fa1coa => CoA + 1-isotetradecanoyl-sn-glycerol 3-phosphate in the cytosol. isotetradecanoyl-glycerol-3-phosphate O-acyltransferase (EC 2.3.1.15), no gene assigned.
- fa1coa + 1-isotetradecanoyl-sn-glycerol 3-phosphate => CoA + 1,2-diisotetradecanoyl-sn-glycerol 3-phosphate in the cytosol. isotetradecanoyl-1-acylglycerol-3-phosphate O-acyltransferase (EC 2.3.1.51), no gene assigned.
- CTP + 1,2-diisotetradecanoyl-sn-glycerol 3-phosphate <=> PPi + CDP-1,2-diisotetradecanoylglycerol in the cytosol. isotetradecanoyl-phosphatidate cytidylyltransferase (EC 2.7.7.41), no gene assigned.
- Glycerol-3-phosphate + CDP-1,2-diisotetradecanoylglycerol => CMP + Diisotetradecanoylphosphatidylglycerophosphate in the cytosol. isotetradecanoyl-CDPdiacylglycerol:sn-glycerol-3-phosphate 3-phosphatidyltransferase (EC 2.7.8.5), no gene assigned.
- H2O + Diisotetradecanoylphosphatidylglycerophosphate => Phosphate + H+ + Diisotetradecanoylphosphatidylglycerol in the cytosol. isotetradecanoyl-Phosphatidylglycerophosphate phosphohydrolase (EC 3.1.3.27), no gene assigned.
- H2O + 1,2-diisotetradecanoyl-sn-glycerol 3-phosphate => Phosphate + H+ + 1,2-Diisotetradecanoyl-sn-glycerol in the cytosol. isotetradecanoyl-phosphatidic acid phosphatase (EC 3.1.3.4), no gene assigned.
- ATP + 1,2-Diisotetradecanoyl-sn-glycerol => ADP + 1,2-diisotetradecanoyl-sn-glycerol 3-phosphate in the cytosol. isotetradecanoyl-Diacylglycerol kinase (EC 2.7.1.107), no gene assigned.
- Glycerol-3-phosphate + fa3coa => CoA + 1-isopentadecanoyl-sn-glycerol 3-phosphate in the cytosol. isopentadecanoyl-glycerol-3-phosphate O-acyltransferase (EC 2.3.1.15), no gene assigned.
- fa3coa + 1-isopentadecanoyl-sn-glycerol 3-phosphate => CoA + 1,2-diisopentadecanoyl-sn-glycerol 3-phosphate in the cytosol. isopentadecanoyl-1-acylglycerol-3-phosphate O-acyltransferase (EC 2.3.1.51), no gene assigned.
- CTP + 1,2-diisopentadecanoyl-sn-glycerol 3-phosphate <=> PPi + CDP-1,2-diisopentadecanoylglycerol in the cytosol. isopentadecanoyl-phosphatidate cytidylyltransferase (EC 2.7.7.41), no gene assigned.
- Glycerol-3-phosphate + CDP-1,2-diisopentadecanoylglycerol => CMP + Diisopentadecanoylphosphatidylglycerophosphate in the cytosol. isopentadecanoyl-CDPdiacylglycerol:sn-glycerol-3-phosphate 3-phosphatidyltransferase (EC 2.7.8.5), no gene assigned.
- H2O + Diisopentadecanoylphosphatidylglycerophosphate => Phosphate + H+ + Diisopentadecanoylphosphatidylglycerol in the cytosol. isopentadecanoyl-Phosphatidylglycerophosphate phosphohydrolase (EC 3.1.3.27), no gene assigned.
- H2O + 1,2-diisopentadecanoyl-sn-glycerol 3-phosphate => Phosphate + H+ + 1,2-Diisopentadecanoyl-sn-glycerol in the cytosol. isopentadecanoyl-phosphatidic acid phosphatase (EC 3.1.3.4), no gene assigned.
- ATP + 1,2-Diisopentadecanoyl-sn-glycerol => ADP + 1,2-diisopentadecanoyl-sn-glycerol 3-phosphate in the cytosol. isopentadecanoyl-Diacylglycerol kinase (EC 2.7.1.107), no gene assigned.
- Glycerol-3-phosphate + fa4coa => CoA + 1-anteisopentadecanoyl-sn-glycerol 3-phosphate in the cytosol. anteisopentadecanoyl-glycerol-3-phosphate O-acyltransferase (EC 2.3.1.15), no gene assigned.
- fa4coa + 1-anteisopentadecanoyl-sn-glycerol 3-phosphate => CoA + 1,2-dianteisopentadecanoyl-sn-glycerol 3-phosphate in the cytosol. anteisopentadecanoyl-1-acylglycerol-3-phosphate O-acyltransferase (EC 2.3.1.51), no gene assigned.
- CTP + 1,2-dianteisopentadecanoyl-sn-glycerol 3-phosphate <=> PPi + CDP-1,2-dianteisopentadecanoylglycerol in the cytosol. anteisopentadecanoyl-phosphatidate cytidylyltransferase (EC 2.7.7.41), no gene assigned.